# Photosynthesis > photorespiration > hydroxypyruvate reductase activities > non-peroxisomal hydroxypyruvate reductase (HPR)

Organism: Avicennia marina
Source: MapMan bin assignment (PLAZA 5.0)

Genes assigned to this bin (6):
MSTRG.25563, MSTRG.11055, MSTRG.20776, MSTRG.22666, MSTRG.28198, MSTRG.11057

Identifier: 1.3.6.2
Parent bin: Photosynthesis > photorespiration > hydroxypyruvate reductase activities
